Alanine and aspartate metabolism in Haemophilus parahaemolyticus CCUG 3716 3716T
Subsystem of AGORA2 Haemophilus parahaemolyticus CCUG 3716 3716T, a genome-scale metabolic model of Haemophilus parahaemolyticus CCUG 3716 3716T, version 2.01. It holds 8 reactions and 8 genes.
Reactions are grouped by the subsystem they have in other AGORA2 strains.

1. Alanine Racemase, EC 5.1.1.1
   L-alanine <-> D-alanine  (cytoplasm)
   Genes: B0185_RS07780

2. D-alanine--D-alanine ligase (EC 6.3.2.4)
   2 D-alanine + ATP -> ADP + D-Alanyl-D-alanine + H+ + phosphate  (cytoplasm)

3. Argininosuccinate Lyase, EC 4.3.2.1
   N(omega)-(L-Arginino)succinate <-> L-arginine + Fumarate  (cytoplasm)
   Genes: B0185_RS07850

4. Argininosuccinate Synthase, EC 6.3.4.5
   L-aspartate + ATP + L-citrulline -> AMP + N(omega)-(L-Arginino)succinate + H+ + Diphosphate  (cytoplasm)
   Genes: B0185_RS03880

5. asparagine synthetase, EC 6.3.1.1
   L-aspartate + ATP + Ammonium -> AMP + L-asparagine + H+ + Diphosphate  (cytoplasm)
   Genes: B0185_RS08875

6. L-Asparagine Amidohydrolase / Cyanoamino Acid Metabolism / Nitrogen Metabolism Ec:3.5.1.1 Ec:3.5.1.38
   L-asparagine + H2O -> L-aspartate + Ammonium  (cytoplasm)
   Genes: B0185_RS02190

7. L-aspartase, EC 4.3.1.1
   L-aspartate -> Fumarate + Ammonium  (cytoplasm)
   Genes: B0185_RS03625

8. Aspartate Transaminase, EC 2.6.1.1
   2-Oxoglutarate + L-aspartate <-> L-glutamate + Oxaloacetate  (cytoplasm)
   Genes: B0185_RS02290 or B0185_RS04825